A KEGG organism pathway
Organism: Candidatus Thiothrix sulfatifontis (Prokaryotes > Bacteria > other Gammaproteobacteria > Thiothrix)
The steps and any description are KEGG's general ones. This genome's genes are matched to them by orthology.
Only part of this genome's gene assignments is listed here.

## Reaction sequence 1 (genes listed for only part of it)
1. GTP => 2,5-Diamino-6-(5-phospho-D-ribosylamino)pyrimidin-4(3H)-one. GTP + 4 H2O <=> Formate + 2,5-Diamino-6-(5-phospho-D-ribosylamino)pyrimidin-4(3H)-one + 2 Orthophosphate (R00425, EC 3.5.4.25). Catalysed by 3,4-dihydroxy 2-butanone 4-phosphate synthase / GTP cyclohydrolase II: ribB (L3K52_11075).
2. 2,5-Diamino-6-(5-phospho-D-ribosylamino)pyrimidin-4(3H)-one => 5-Amino-6-(5'-phosphoribosylamino)uracil. 2,5-Diamino-6-(5-phospho-D-ribosylamino)pyrimidin-4(3H)-one + H2O <=> 5-Amino-6-(5'-phosphoribosylamino)uracil + Ammonia (R03459, EC 3.5.4.26). Catalysed by diaminohydroxyphosphoribosylaminopyrimidine deaminase / 5-amino-6-(5-phosphoribosylamino)uracil reductase: ribD (L3K52_11065).
3. 5-Amino-6-(5'-phosphoribosylamino)uracil => 5-Amino-6-(5'-phospho-D-ribitylamino)uracil. 5-Amino-6-(5'-phospho-D-ribitylamino)uracil + NADP+ <=> 5-Amino-6-(5'-phosphoribosylamino)uracil + NADPH + H+ (R03458, EC 1.1.1.193). Catalysed by diaminohydroxyphosphoribosylaminopyrimidine deaminase / 5-amino-6-(5-phosphoribosylamino)uracil reductase: ribD.
4. 5-Amino-6-(5'-phospho-D-ribitylamino)uracil => 5-Amino-6-(1-D-ribitylamino)uracil. Reaction R07280.
5. New starting compound: D-Ribulose 5-phosphate => L-3,4-Dihydroxybutan-2-one 4-phosphate. D-Ribulose 5-phosphate <=> L-3,4-Dihydroxybutan-2-one 4-phosphate + Formate (R07281, EC 4.1.99.12). Catalysed by 3,4-dihydroxy 2-butanone 4-phosphate synthase / GTP cyclohydrolase II: ribB.
6. 5-Amino-6-(1-D-ribitylamino)uracil + L-3,4-Dihydroxybutan-2-one 4-phosphate => 6,7-Dimethyl-8-(D-ribityl)lumazine. 5-Amino-6-(1-D-ribitylamino)uracil + L-3,4-Dihydroxybutan-2-one 4-phosphate <=> 6,7-Dimethyl-8-(D-ribityl)lumazine + 2 H2O + Orthophosphate (R04457, EC 2.5.1.78). Catalysed by 6,7-dimethyl-8-ribityllumazine synthase: ribE (L3K52_11080).
7. 6,7-Dimethyl-8-(D-ribityl)lumazine => Riboflavin. Reaction R00066.
8. Riboflavin => FMN. Reaction R00549.
9. FMN => FAD. Reaction R00161.

## Further reactions
* Reduced FMN => Dimethylbenzimidazole. Reduced FMN + Oxygen <=> Dimethylbenzimidazole + D-Erythrose 4-phosphate + H2O (R09083, EC 1.13.11.79). Catalysed by 5,6-dimethylbenzimidazole synthase: bluB (L3K52_00320).

The pathway described above: Riboflavin metabolism - Candidatus Thiothrix sulfatifontis
KEGG pathway tsj00740
Class: Metabolism > Metabolism of cofactors and vitamins

## Modules complete in this genome
* Riboflavin biosynthesis, plants and bacteria, GTP => riboflavin/FMN/FAD (M00125)
